(R)-pantothenate biosynthesis in Phytohabitans suffuscus

Class: Cofactor biosynthesis. Proteins placed by automatic annotation (unreviewed entries).

Sub-pathway: (R)-pantoate from 3-methyl-2-oxobutanoate
Step 1 of 2: 3-methyl-2-oxobutanoate hydroxymethyltransferase (EC 2.1.2.11). Genes: panB_1 (Psuf_013950, A0A6F8YDA2)
  (6R)-5,10-methylene-5,6,7,8-tetrahydrofolate + 3-methyl-2-oxobutanoate + H2O = 2-dehydropantoate + (6S)-5,6,7,8-tetrahydrofolate [RHEA:11824]
Step 2 of 2: 2-dehydropantoate 2-reductase (EC 1.1.1.169). Genes: Psuf_011840 (A0A6F8YD37), Psuf_085160 (A0A6F8YYY0)
  (R)-pantoate + NADP(+) = 2-dehydropantoate + NADPH + H(+) [RHEA:16233]

Sub-pathway: (R)-pantothenate from (R)-pantoate and beta-alanine
Step 1 of 1: pantoate--beta-alanine ligase (AMP-forming) (EC 6.3.2.1). Genes: panC (Psuf_029430, A0A6F8YHR6)
  (R)-pantoate + beta-alanine + ATP = (R)-pantothenate + AMP + diphosphate + H(+) [RHEA:10912]
